Clusters of the STRING functional association network
Organism: Ensifer meliloti
Each line gives the genes, then the name.

AIL98059.1, AIL98280.1, AIL99305.1, AIM00211.1, AIM00212.1 -> Alpha/beta hydrolase fold, and ACT domain
AIL97860.1, gabD, EM30135_1, AIL99777.1, AIL99778.1, AIL99779.1, maiA, AIM00880.1, hmgA, AIM00882.1, hppD -> Tyrosine metabolism, and Nitroreductase family
maiA, AIM00880.1, hmgA, AIM00882.1, hppD -> Styrene degradation, and Oxidoreductase activity, acting on single donors with incorporation of molecular oxygen, incorporation of two atoms of oxygen
AIM00396.1, rutR, hyuC, dhp, AIM00403.1, AIM00404.1, AIM00405.1, AIM00406.1, AIM00407.1, AIM00408.1, AIM00520.1, AIM00521.1, AIM00522.1, AIM00523.1, AIM00524.1 -> Mixed, incl. SsuA/THI5-like, and Alkanesulfonate transport
AIM00396.1, rutR, hyuC, dhp, AIM00403.1, AIM00404.1, AIM00405.1, AIM00406.1, AIM00407.1, AIM00408.1 -> Mixed, incl. beta-Alanine metabolism, and SsuA/THI5-like
AIM00404.1, AIM00405.1, AIM00406.1, AIM00407.1, AIM00408.1 -> Mixed, incl. SsuA/THI5-like, and Alkanesulfonate transport
AIM00520.1, AIM00521.1, AIM00522.1, AIM00523.1, AIM00524.1 -> Mixed, incl. SsuA/THI5-like, and Alkanesulfonate transport
AIL97981.1, AIL97982.1, AIL97983.1, AIL97984.1, AIL97985.1, cpaB, AIL97987.1, AIL97988.1, AIL97989.1, AIL97990.1, AIL97991.1, AIL97992.1, AIL97994.1, AIL98381.1, AIL98667.1, AIL98720.1, AIL98747.1, AIL98760.1, AIL98834.1, AIL98835.1, AIL98873.1, AIL99027.1, AIL99051.1, AIL99052.1, AIL99053.1, AIL99054.1, AIL99055.1, AIL99056.1, AIL99057.1, AIL99239.1, AIL99240.1, AIL99255.1, AIL99685.1, AIL99710.1, AIL99764.1, AIL99986.1, AIM00323.1, AIM00577.1, AIM00578.1, AIM00615.1, AIM00670.1, AIM00681.1, AIM00720.1, AIM00752.1, AIM00755.1, AIM01046.1, AIM01160.1 -> Mixed, incl. Carbohydrate biosynthetic process, and Negative regulation by symbiont of host apoptotic process
AIL98667.1, AIL98720.1, AIL98747.1, AIL98760.1, AIL98834.1, AIL98835.1, AIL99051.1, AIL99052.1, AIL99053.1, AIL99054.1, AIL99055.1, AIL99056.1, AIL99057.1, AIL99685.1, AIL99710.1, AIM00323.1, AIM00577.1, AIM00578.1, AIM00670.1, AIM00681.1, AIM00752.1, AIM00755.1, AIM01160.1 -> Mixed, incl. Polysaccharide biosynthetic process, and Glycosyltransferase subfamily 4-like, N-terminal domain
AIL99051.1, AIL99052.1, AIL99053.1, AIL99054.1, AIL99055.1, AIL99056.1, AIL99057.1, AIL99685.1, AIM00577.1, AIM00578.1, AIM00752.1 -> Mixed, incl. BioF2-like, acetyltransferase domain, and Glycosyltransferase subfamily 4-like, N-terminal domain
AIL99052.1, AIL99053.1, AIL99054.1, AIL99055.1, AIL99056.1 -> Mixed, incl. AAA domain, and Polysaccharide export protein
AIL99057.1, AIL99685.1, AIM00577.1, AIM00578.1, AIM00752.1 -> BioF2-like, acetyltransferase domain, and HPT domain superfamily
AIL98667.1, AIL98747.1, AIL98760.1, AIL98834.1, AIL98835.1, AIL99710.1, AIM00323.1, AIM00670.1, AIM00681.1, AIM00755.1 -> Mixed, incl. SGNH hydrolase superfamily, and Outer membrane protein beta-barrel domain
AIL98747.1, AIL98834.1, AIL98835.1, AIM00681.1, AIM00755.1 -> Mixed, incl. SGNH hydrolase superfamily, and Outer membrane protein beta-barrel domain
rimP, nusA, AIL98080.1, infB, rbfA, truB -> Mixed, incl. Ribosomal small subunit biogenesis, and tRNA pseudouridine synthesis
AIL97981.1, AIL97982.1, AIL97983.1, AIL97984.1, AIL97985.1, cpaB, AIL97987.1, AIL97988.1, AIL97989.1, AIL97990.1, AIL97991.1, AIL97992.1, AIL97994.1, AIL98873.1, AIL99027.1, AIL99239.1, AIL99240.1, AIL99255.1, AIL99986.1, AIM00615.1, AIM00720.1, AIM01046.1 -> Mixed, incl. Negative regulation by symbiont of host apoptotic process, and Pilus formation protein, N-terminal
AIL97981.1, AIL97982.1, AIL97983.1, AIL97984.1, AIL97985.1, cpaB, AIL97987.1, AIL97988.1, AIL97989.1, AIL97990.1, AIL97991.1, AIL97992.1, AIL97994.1, AIL99255.1, AIL99986.1, AIM01046.1 -> Mixed, incl. Negative regulation by symbiont of host apoptotic process, and Pilus formation protein, N-terminal
AIL97981.1, AIL97982.1, AIL97983.1, AIL97984.1, AIL97985.1, cpaB, AIL97987.1, AIL97989.1, AIL97990.1, AIL97991.1, AIL97992.1 -> Mixed, incl. Pilus formation protein, N-terminal, and Type II secretion system (T2SS), protein F
cpaB, AIL97987.1, AIL97989.1, AIL97990.1, AIL97991.1, AIL97992.1 -> Mixed, incl. Type II secretion system (T2SS), protein F, and Regulation of cell division
AIL97981.1, AIL97982.1, AIL97983.1, AIL97984.1, AIL97985.1 -> TadE-like, and Flp/Fap pilin component
AIL99027.1, AIL99239.1, AIL99240.1, AIM00615.1, AIM00720.1 -> Mixed, incl. PilZ domain, and Transcriptional regulator MarR-type, conserved site
AIL97871.1, AIL98094.1, AIL98132.1, AIL98241.1, AIL98267.1, AIL98473.1, AIL98474.1, AIL98640.1, AIL98691.1, AIL98729.1, AIL98754.1, AIL98789.1, AIL98827.1, AIL98879.1, AIL98881.1, AIL98959.1, AIL98995.1, AIL99026.1, AIL99236.1, AIL99251.1, AIL99306.1, AIL99307.1, AIL99309.1, AIL99343.1, AIL99349.1, AIL99512.1, AIL99612.1, AIL99674.1, AIL99686.1, AIL99724.1, AIM00017.1, AIM00043.1, AIM00084.1, AIM00297.1, AIM00324.1, AIM00554.1, AIM00608.1, AIM00663.1, AIM00665.1, AIM00669.1, AIM00675.1, AIM00736.1, AIM00801.1, AIM00802.1 -> Mostly uncharacterized, incl. Transglutaminase-like cysteine peptidase, predicted, and Porin activity
AIL97871.1, AIL98094.1, AIL98132.1, AIL98241.1, AIL98267.1, AIL98473.1, AIL98474.1, AIL98640.1, AIL98691.1, AIL98729.1, AIL98754.1, AIL98827.1, AIL98879.1, AIL98881.1, AIL98959.1, AIL98995.1, AIL99026.1, AIL99236.1, AIL99251.1, AIL99306.1, AIL99307.1, AIL99343.1, AIL99349.1, AIL99512.1, AIL99612.1, AIL99686.1, AIL99724.1, AIM00017.1, AIM00084.1, AIM00297.1, AIM00324.1, AIM00554.1, AIM00608.1, AIM00663.1, AIM00665.1, AIM00669.1, AIM00675.1, AIM00736.1 -> Mostly uncharacterized, incl. Transglutaminase-like cysteine peptidase, predicted, and Porin activity
AIL98473.1, AIL98474.1, AIL98691.1, AIL98754.1, AIL98827.1, AIL98879.1, AIL98881.1, AIL98959.1, AIL98995.1, AIL99026.1, AIL99343.1, AIL99349.1, AIL99512.1, AIL99612.1, AIL99686.1, AIL99724.1, AIM00084.1, AIM00297.1, AIM00324.1, AIM00554.1, AIM00608.1, AIM00675.1 -> Mixed, incl. Porin activity, and AsmA-like C-terminal region
AIL98691.1, AIL98879.1, AIL98881.1, AIL98959.1, AIL98995.1, AIL99026.1, AIL99343.1, AIL99349.1, AIL99512.1, AIL99612.1, AIL99686.1, AIL99724.1, AIM00084.1, AIM00297.1, AIM00608.1, AIM00675.1 -> Mixed, incl. Porin, and AsmA-like C-terminal region
AIL98691.1, AIL98879.1, AIL99026.1, AIL99343.1, AIL99349.1, AIL99512.1, AIL99612.1, AIL99686.1, AIL99724.1, AIM00084.1, AIM00297.1 -> Mixed, incl. AsmA-like C-terminal region, and Porin
AIL98691.1, AIL98879.1, AIL99026.1, AIL99512.1, AIL99686.1, AIL99724.1 -> Mixed, incl. Porin, and Sister chromatid cohesion
AIL98241.1, AIL98267.1, AIL98640.1, AIL98729.1, AIL99236.1, AIL99251.1, AIL99306.1, AIL99307.1, AIM00663.1, AIM00665.1, AIM00669.1, AIM00736.1 -> Mostly uncharacterized, incl. Trp repressor/replication initiator, and Invasion associated locus B (IalB) protein
AIL98267.1, AIL98729.1, AIL99251.1, AIM00665.1, AIM00736.1 -> Mixed, incl. Invasion associated locus B (IalB) protein, and Serine-type endopeptidase activity
AIL98547.1, AIL99265.1, AIL99310.1, AIL99313.1, AIL99314.1, AIM00680.1 -> Mixed, incl. Phasin protein, and Glyoxalase-like domain
tsf, pyrH, frr, AIL99324.1, AIL99325.1, rseP -> Mixed, incl. PDZ domain 6, and Ribosomal large subunit binding
AIL98843.1, AIL99763.1, AIM00430.1, AIM00821.1, AIM00822.1 -> Nickel cation transport, and Extensin-like, C-terminal
AIL98924.1, AIL98925.1, AIL98926.1, AIL98927.1, AIL98928.1, AIL98929.1 -> Mixed, incl. dUMP metabolic process, and Protein-tyrosine phosphatase, active site
AIL98389.1, AIL98390.1, AIL98391.1, AIL98392.1, AIL98393.1 -> Mixed, incl. Multi antimicrobial extrusion protein, and Methyltransferase domain
AIL97910.1, AIL98003.1, AIL98606.1, AIL98607.1, AIL98784.1, AIL98910.1, AIL99028.1, AIL99517.1, AIL99677.1, AIL99678.1, AIL99727.1, AIL99907.1, AIM00141.1, AIM00158.1, AIM00630.1, xerD, AIM00633.1, AIM00634.1, AIM00740.1 -> Mixed, incl. L,D-transpeptidase catalytic domain, and DNA integration
AIL97910.1, AIL98003.1, AIL98606.1, AIL98607.1, AIL98784.1, AIL98910.1, AIL99517.1, AIL99677.1, AIL99678.1, AIL99907.1, AIM00141.1, AIM00158.1 -> Mixed, incl. L,D-transpeptidase catalytic domain, and Hedgehog signalling/DD-peptidase zinc-binding domain superfamily
AIL97910.1, AIL98003.1, AIL98910.1, AIL99517.1, AIL99677.1, AIL99678.1 -> Mixed, incl. L,D-transpeptidase catalytic domain, and Hedgehog signalling/DD-peptidase zinc-binding domain superfamily
AIL98362.1, AIL98657.1, trkD, AIL98659.1, AIL98660.1 -> Mixed, incl. GcrA cell cycle regulator, and Potassium transport
AIL97854.1, AIL97855.1, AIL97856.1, AIL97857.1, AIL97858.1, addA, addB, AIL97881.1, AIL97882.1, AIL97883.1, AIL97885.1, AIL97886.1, AIL97887.1, AIL97888.1, AIL97889.1, AIL98016.1, recF, AIL98114.1, ptsN, AIL98755.1, recO, AIL99006.1, AIL99007.1, AIL99138.1, AIL99139.1, AIL99144.1, AIL99340.1, AIL99587.1, AIL99608.1, AIL99609.1, AIL99963.1, AIM00080.1, AIM00289.1, AIM00291.1, ptsP, AIM00568.1, AIM00582.1, AIM00602.1, ftsE, AIM00604.1, AIM00605.1, AIM00739.1, AIM01019.1, AIM01020.1, AIM01021.1, AIM01094.1, AIM01134.1, AIM01197.1, AIM01202.1, AIM01206.1 -> Mostly uncharacterized, incl. Import across plasma membrane, and DNA repair
AIL97854.1, AIL97855.1, AIL97856.1, AIL97857.1, AIL97858.1, addA, addB, AIL97881.1, AIL97882.1, AIL97883.1, AIL97885.1, AIL97886.1, AIL97887.1, AIL97888.1, AIL97889.1, ptsN, AIL99340.1, ptsP, AIM00602.1, ftsE, AIM00604.1, AIM00605.1, AIM01019.1, AIM01020.1, AIM01021.1, AIM01094.1, AIM01134.1, AIM01197.1, AIM01206.1 -> Mixed, incl. Import across plasma membrane, and PD-(D/E)XK nuclease superfamily
